# UNK
Organism: Homo sapiens
Evidence: text mining, prediction, high-throughput screens or automatic expansion of pathway diagrams; not curated as such by hand
Identifier: Q9C0B0
Protein name: RING finger protein unkempt homolog

Text-mined or predicted regulation:
Transcription factors without a cited paper, each regulates transcription of UNK: BCL3, BCLAF1, ESR1, FOS, SIN3A, SIX5, SMARCA4, SMARCB1, TAF7 [ENCODE-proximal]; BRF2, THAP11, ZBTB33, ZNF197, ZNF592 [ReMap, DoRothEA confidence D]; CEBPA, CTCF, E2F4, EGR1, FOXA1, FOXP1, GATA3, MITF, STAT1, TFAP2C [PAZAR, DoRothEA confidence D]; ETS1 [ENCODE-proximal, PAZAR, DoRothEA confidence D]